Organism: Glycine soja
Source: PlantRegMap (part 1 of 2)
Method: promoter scan with the factor's binding motif, no further support

Genes with the motif in their promoter (2053):
glysoja_000004, glysoja_000007, glysoja_000028, glysoja_000065, glysoja_000078, glysoja_000153, glysoja_000176, glysoja_000182, glysoja_000224, glysoja_000244, glysoja_000255, glysoja_000291, glysoja_000302, glysoja_000313, glysoja_000315, glysoja_000362, glysoja_000367, glysoja_000375, glysoja_000385, glysoja_000418, glysoja_000439, glysoja_000507, glysoja_000515, glysoja_000560, glysoja_000569,
glysoja_000591, glysoja_000627, glysoja_000643, glysoja_000665, glysoja_000722, glysoja_000787, glysoja_000792, glysoja_000812, glysoja_000814, glysoja_000877, glysoja_000879, glysoja_000894, glysoja_000982, glysoja_000990, glysoja_000994, glysoja_001039, glysoja_001042, glysoja_001044, glysoja_001045, glysoja_001047, glysoja_001068, glysoja_001122, glysoja_001223, glysoja_001224, glysoja_001226,
glysoja_001265, glysoja_001296, glysoja_001318, glysoja_001339, glysoja_001345, glysoja_001351, glysoja_001422, glysoja_001432, glysoja_001452, glysoja_001522, glysoja_001553, glysoja_001572, glysoja_001573, glysoja_001599, glysoja_001612, glysoja_001644, glysoja_001658, glysoja_001704, glysoja_001718, glysoja_001770, glysoja_001771, glysoja_001815, glysoja_001835, glysoja_001855, glysoja_001874,
glysoja_001905, glysoja_001926, glysoja_001983, glysoja_001988, glysoja_002086, glysoja_002100, glysoja_002103, glysoja_002138, glysoja_002147, glysoja_002165, glysoja_002173, glysoja_002185, glysoja_002190, glysoja_002193, glysoja_002275, glysoja_002281, glysoja_002312, glysoja_002328, glysoja_002330, glysoja_002396, glysoja_002404, glysoja_002406, glysoja_002437, glysoja_002484, glysoja_002494,
glysoja_002567, glysoja_002590, glysoja_002595, glysoja_002602, glysoja_002615, glysoja_002645, glysoja_002699, glysoja_002719, glysoja_002761, glysoja_002808, glysoja_002817, glysoja_002867, glysoja_002874, glysoja_002958, glysoja_002973, glysoja_003027, glysoja_003044, glysoja_003046, glysoja_003114, glysoja_003123, glysoja_003125, glysoja_003132, glysoja_003171, glysoja_003198, glysoja_003223,
glysoja_003243, glysoja_003263, glysoja_003283, glysoja_003304, glysoja_003305, glysoja_003316, glysoja_003317, glysoja_003323, glysoja_003398, glysoja_003401, glysoja_003464, glysoja_003543, glysoja_003585, glysoja_003598, glysoja_003608, glysoja_003620, glysoja_003652, glysoja_003673, glysoja_003680, glysoja_003693, glysoja_003702, glysoja_003725, glysoja_003762, glysoja_003764, glysoja_003818,
glysoja_003836, glysoja_003855, glysoja_003879, glysoja_003892, glysoja_003943, glysoja_003951, glysoja_003955, glysoja_003967, glysoja_003991, glysoja_004030, glysoja_004032, glysoja_004066, glysoja_004084, glysoja_004107, glysoja_004177, glysoja_004245, glysoja_004249, glysoja_004260, glysoja_004273, glysoja_004285, glysoja_004319, glysoja_004344, glysoja_004350, glysoja_004351, glysoja_004367,
glysoja_004376, glysoja_004380, glysoja_004383, glysoja_004418, glysoja_004431, glysoja_004467, glysoja_004470, glysoja_004520, glysoja_004548, glysoja_004552, glysoja_004561, glysoja_004570, glysoja_004586, glysoja_004659, glysoja_004660, glysoja_004669, glysoja_004697, glysoja_004706, glysoja_004738, glysoja_004777, glysoja_004783, glysoja_004787, glysoja_004803, glysoja_004806, glysoja_004815,
glysoja_004816, glysoja_004829, glysoja_004830, glysoja_004852, glysoja_004855, glysoja_004880, glysoja_004919, glysoja_004935, glysoja_004964, glysoja_005005, glysoja_005035, glysoja_005058, glysoja_005075, glysoja_005107, glysoja_005112, glysoja_005135, glysoja_005138, glysoja_005140, glysoja_005170, glysoja_005185, glysoja_005202, glysoja_005203, glysoja_005212, glysoja_005269, glysoja_005286,
glysoja_005324, glysoja_005346, glysoja_005359, glysoja_005382, glysoja_005389, glysoja_005414, glysoja_005444, glysoja_005450, glysoja_005483, glysoja_005497, glysoja_005528, glysoja_005530, glysoja_005585, glysoja_005608, glysoja_005688, glysoja_005713, glysoja_005720, glysoja_005730, glysoja_005735, glysoja_005756, glysoja_005777, glysoja_005781, glysoja_005783, glysoja_005812, glysoja_005820,
glysoja_005830, glysoja_005897, glysoja_005911, glysoja_005912, glysoja_005920, glysoja_005945, glysoja_005946, glysoja_006012, glysoja_006014, glysoja_006110, glysoja_006133, glysoja_006151, glysoja_006154, glysoja_006200, glysoja_006236, glysoja_006268, glysoja_006287, glysoja_006288, glysoja_006323, glysoja_006325, glysoja_006330, glysoja_006351, glysoja_006395, glysoja_006499, glysoja_006512,
glysoja_006583, glysoja_006602, glysoja_006604, glysoja_006638, glysoja_006679, glysoja_006731, glysoja_006765, glysoja_006775, glysoja_006799, glysoja_006822, glysoja_006841, glysoja_006846, glysoja_006933, glysoja_006942, glysoja_006985, glysoja_006995, glysoja_007038, glysoja_007084, glysoja_007096, glysoja_007177, glysoja_007214, glysoja_007224, glysoja_007238, glysoja_007260, glysoja_007281,
glysoja_007316, glysoja_007384, glysoja_007385, glysoja_007396, glysoja_007452, glysoja_007487, glysoja_007499, glysoja_007526, glysoja_007555, glysoja_007570, glysoja_007587, glysoja_007597, glysoja_007600, glysoja_007604, glysoja_007668, glysoja_007669, glysoja_007699, glysoja_007715, glysoja_007753, glysoja_007759, glysoja_007826, glysoja_007853, glysoja_007863, glysoja_007870, glysoja_007911,
glysoja_007969, glysoja_007994, glysoja_008065, glysoja_008093, glysoja_008117, glysoja_008132, glysoja_008148, glysoja_008161, glysoja_008164, glysoja_008180, glysoja_008226, glysoja_008272, glysoja_008286, glysoja_008319, glysoja_008360, glysoja_008404, glysoja_008416, glysoja_008417, glysoja_008465, glysoja_008467, glysoja_008473, glysoja_008490, glysoja_008495, glysoja_008511, glysoja_008525,
glysoja_008584, glysoja_008587, glysoja_008628, glysoja_008638, glysoja_008648, glysoja_008721, glysoja_008735, glysoja_008754, glysoja_008771, glysoja_008833, glysoja_008861, glysoja_008873, glysoja_008903, glysoja_008904, glysoja_008925, glysoja_008944, glysoja_009020, glysoja_009038, glysoja_009067, glysoja_009073, glysoja_009148, glysoja_009154, glysoja_009163, glysoja_009219, glysoja_009271,
glysoja_009306, glysoja_009409, glysoja_009429, glysoja_009455, glysoja_009463, glysoja_009474, glysoja_009577, glysoja_009581, glysoja_009634, glysoja_009672, glysoja_009682, glysoja_009711, glysoja_009725, glysoja_009773, glysoja_009791, glysoja_009792, glysoja_009796, glysoja_009809, glysoja_009812, glysoja_009824, glysoja_009860, glysoja_009871, glysoja_009883, glysoja_009895, glysoja_009919,
glysoja_009923, glysoja_009941, glysoja_009942, glysoja_009944, glysoja_009984, glysoja_009986, glysoja_009994, glysoja_010014, glysoja_010065, glysoja_010078, glysoja_010143, glysoja_010146, glysoja_010156, glysoja_010178, glysoja_010203, glysoja_010253, glysoja_010303, glysoja_010312, glysoja_010320, glysoja_010337, glysoja_010338, glysoja_010354, glysoja_010357, glysoja_010422, glysoja_010427,
glysoja_010455, glysoja_010459, glysoja_010464, glysoja_010470, glysoja_010490, glysoja_010539, glysoja_010572, glysoja_010734, glysoja_010735, glysoja_010819, glysoja_010835, glysoja_010854, glysoja_010922, glysoja_010982, glysoja_011016, glysoja_011044, glysoja_011051, glysoja_011079, glysoja_011124, glysoja_011127, glysoja_011141, glysoja_011151, glysoja_011211, glysoja_011287, glysoja_011302,
glysoja_011304, glysoja_011345, glysoja_011396, glysoja_011397, glysoja_011458, glysoja_011460, glysoja_011465, glysoja_011473, glysoja_011497, glysoja_011521, glysoja_011525, glysoja_011575, glysoja_011582, glysoja_011583, glysoja_011606, glysoja_011626, glysoja_011679, glysoja_011684, glysoja_011705, glysoja_011748, glysoja_011751, glysoja_011763, glysoja_011776, glysoja_011783, glysoja_011821,
glysoja_011873, glysoja_011875, glysoja_011879, glysoja_011886, glysoja_011917, glysoja_011918, glysoja_011934, glysoja_011953, glysoja_011961, glysoja_011993, glysoja_012017, glysoja_012023, glysoja_012088, glysoja_012095, glysoja_012111, glysoja_012157, glysoja_012168, glysoja_012182, glysoja_012194, glysoja_012207, glysoja_012222, glysoja_012226, glysoja_012243, glysoja_012298, glysoja_012343,
glysoja_012372, glysoja_012375, glysoja_012394, glysoja_012399, glysoja_012442, glysoja_012452, glysoja_012453, glysoja_012477, glysoja_012505, glysoja_012530, glysoja_012541, glysoja_012592, glysoja_012619, glysoja_012687, glysoja_012718, glysoja_012719, glysoja_012721, glysoja_012751, glysoja_012755, glysoja_012762, glysoja_012797, glysoja_012813, glysoja_012859, glysoja_012916, glysoja_012934,
glysoja_012957, glysoja_013000, glysoja_013025, glysoja_013029, glysoja_013086, glysoja_013089, glysoja_013113, glysoja_013160, glysoja_013176, glysoja_013186, glysoja_013198, glysoja_013282, glysoja_013284, glysoja_013295, glysoja_013299, glysoja_013301, glysoja_013302, glysoja_013321, glysoja_013333, glysoja_013352, glysoja_013397, glysoja_013474, glysoja_013475, glysoja_013477, glysoja_013522,
glysoja_013571, glysoja_013576, glysoja_013584, glysoja_013594, glysoja_013626, glysoja_013633, glysoja_013643, glysoja_013662, glysoja_013668, glysoja_013687, glysoja_013734, glysoja_013744, glysoja_013778, glysoja_013833, glysoja_013836, glysoja_013843, glysoja_013852, glysoja_013867, glysoja_013868, glysoja_013909, glysoja_013922, glysoja_013941, glysoja_013942, glysoja_013956, glysoja_013966,
glysoja_013973, glysoja_013975, glysoja_014012, glysoja_014055, glysoja_014093, glysoja_014096, glysoja_014146, glysoja_014154, glysoja_014172, glysoja_014191, glysoja_014211, glysoja_014234, glysoja_014285, glysoja_014304, glysoja_014342, glysoja_014395, glysoja_014399, glysoja_014406, glysoja_014429, glysoja_014485, glysoja_014503, glysoja_014530, glysoja_014531, glysoja_014593, glysoja_014599,
glysoja_014665, glysoja_014686, glysoja_014710, glysoja_014738, glysoja_014781, glysoja_014790, glysoja_014796, glysoja_014901, glysoja_014921, glysoja_014967, glysoja_014979, glysoja_015018, glysoja_015024, glysoja_015053, glysoja_015083, glysoja_015084, glysoja_015096, glysoja_015146, glysoja_015181, glysoja_015190, glysoja_015213, glysoja_015223, glysoja_015249, glysoja_015250, glysoja_015277,
glysoja_015284, glysoja_015299, glysoja_015394, glysoja_015412, glysoja_015425, glysoja_015441, glysoja_015444, glysoja_015466, glysoja_015474, glysoja_015553, glysoja_015564, glysoja_015570, glysoja_015579, glysoja_015582, glysoja_015593, glysoja_015602, glysoja_015618, glysoja_015633, glysoja_015634, glysoja_015648, glysoja_015662, glysoja_015700, glysoja_015753, glysoja_015755, glysoja_015768,
glysoja_015770, glysoja_015789, glysoja_015790, glysoja_015852, glysoja_015867, glysoja_015868, glysoja_015905, glysoja_015920, glysoja_015947, glysoja_015948, glysoja_015951, glysoja_015953, glysoja_016020, glysoja_016033, glysoja_016089, glysoja_016092, glysoja_016114, glysoja_016118, glysoja_016144, glysoja_016145, glysoja_016146, glysoja_016193, glysoja_016196, glysoja_016270, glysoja_016273,
glysoja_016309, glysoja_016312, glysoja_016317, glysoja_016323, glysoja_016337, glysoja_016373, glysoja_016453, glysoja_016568, glysoja_016583, glysoja_016618, glysoja_016619, glysoja_016667, glysoja_016671, glysoja_016687, glysoja_016692, glysoja_016712, glysoja_016716, glysoja_016732, glysoja_016743, glysoja_016763, glysoja_016786, glysoja_016787, glysoja_016818, glysoja_016825, glysoja_016935,
glysoja_016974, glysoja_017008, glysoja_017065, glysoja_017074, glysoja_017080, glysoja_017092, glysoja_017123, glysoja_017158, glysoja_017169, glysoja_017188, glysoja_017258, glysoja_017282, glysoja_017299, glysoja_017331, glysoja_017352, glysoja_017438, glysoja_017443, glysoja_017489, glysoja_017493, glysoja_017555, glysoja_017582, glysoja_017626, glysoja_017629, glysoja_017677, glysoja_017697,
glysoja_017770, glysoja_017796, glysoja_017801, glysoja_017829, glysoja_017848, glysoja_017906, glysoja_017923, glysoja_017980, glysoja_018028, glysoja_018065, glysoja_018077, glysoja_018078, glysoja_018085, glysoja_018089, glysoja_018133, glysoja_018246, glysoja_018257, glysoja_018260, glysoja_018290, glysoja_018325, glysoja_018346, glysoja_018362, glysoja_018400, glysoja_018407, glysoja_018413,
glysoja_018465, glysoja_018484, glysoja_018492, glysoja_018613, glysoja_018641, glysoja_018652, glysoja_018670, glysoja_018672, glysoja_018690, glysoja_018705, glysoja_018735, glysoja_018768, glysoja_018773, glysoja_018787, glysoja_018808, glysoja_018840, glysoja_018852, glysoja_018896, glysoja_018899, glysoja_018900, glysoja_018910, glysoja_018918, glysoja_018976, glysoja_019151, glysoja_019175,
glysoja_019193, glysoja_019208, glysoja_019222, glysoja_019243, glysoja_019257, glysoja_019328, glysoja_019458, glysoja_019484, glysoja_019508, glysoja_019524, glysoja_019546, glysoja_019564, glysoja_019565, glysoja_019598, glysoja_019639, glysoja_019674, glysoja_019682, glysoja_019713, glysoja_019722, glysoja_019725, glysoja_019726, glysoja_019729, glysoja_019732, glysoja_019736, glysoja_019761,
glysoja_019824, glysoja_019826, glysoja_019830, glysoja_019874, glysoja_019879, glysoja_019889, glysoja_019894, glysoja_019901, glysoja_019908, glysoja_019936, glysoja_020002, glysoja_020022, glysoja_020042, glysoja_020069, glysoja_020111, glysoja_020118, glysoja_020125, glysoja_020146, glysoja_020175, glysoja_020211, glysoja_020232, glysoja_020239, glysoja_020271, glysoja_020361, glysoja_020363,
glysoja_020374, glysoja_020375, glysoja_020408, glysoja_020441, glysoja_020442, glysoja_020445, glysoja_020461, glysoja_020462, glysoja_020467, glysoja_020479, glysoja_020515, glysoja_020523, glysoja_020540, glysoja_020545, glysoja_020567, glysoja_020585, glysoja_020620, glysoja_020635, glysoja_020638, glysoja_020658, glysoja_020691, glysoja_020726, glysoja_020768, glysoja_020829, glysoja_020851,
glysoja_020892, glysoja_020894, glysoja_020931, glysoja_020934, glysoja_020956, glysoja_021000, glysoja_021004, glysoja_021029, glysoja_021075, glysoja_021098, glysoja_021138, glysoja_021139, glysoja_021173, glysoja_021188, glysoja_021220, glysoja_021267, glysoja_021338, glysoja_021348, glysoja_021382, glysoja_021416, glysoja_021419, glysoja_021431, glysoja_021434, glysoja_021437, glysoja_021483,
glysoja_021512, glysoja_021540, glysoja_021569, glysoja_021613, glysoja_021614, glysoja_021616, glysoja_021638, glysoja_021665, glysoja_021673, glysoja_021695, glysoja_021717, glysoja_021718, glysoja_021719, glysoja_021728, glysoja_021736, glysoja_021767, glysoja_021787, glysoja_021791, glysoja_021827, glysoja_021830, glysoja_021836, glysoja_021860, glysoja_021863, glysoja_021870, glysoja_021903,
glysoja_021933, glysoja_021943, glysoja_021977, glysoja_022003, glysoja_022040, glysoja_022057, glysoja_022066, glysoja_022084, glysoja_022097, glysoja_022098, glysoja_022112, glysoja_022129, glysoja_022138, glysoja_022177, glysoja_022178, glysoja_022189, glysoja_022237, glysoja_022242, glysoja_022288, glysoja_022292, glysoja_022312, glysoja_022317, glysoja_022320, glysoja_022365, glysoja_022402,
glysoja_022405, glysoja_022406, glysoja_022435, glysoja_022449, glysoja_022454, glysoja_022477, glysoja_022502, glysoja_022504, glysoja_022525, glysoja_022544, glysoja_022549, glysoja_022567, glysoja_022568, glysoja_022580, glysoja_022665, glysoja_022667, glysoja_022686, glysoja_022691, glysoja_022706, glysoja_022713, glysoja_022728, glysoja_022733, glysoja_022752, glysoja_022788, glysoja_022821,
glysoja_022999, glysoja_023019, glysoja_023025, glysoja_023039, glysoja_023046, glysoja_023125, glysoja_023128, glysoja_023156, glysoja_023186, glysoja_023204, glysoja_023229, glysoja_023274, glysoja_023286, glysoja_023296, glysoja_023313, glysoja_023354, glysoja_023361, glysoja_023413, glysoja_023448, glysoja_023449, glysoja_023463, glysoja_023469, glysoja_023522, glysoja_023546, glysoja_023562,
glysoja_023592, glysoja_023653, glysoja_023685, glysoja_023717, glysoja_023777, glysoja_023815, glysoja_023854, glysoja_023895, glysoja_023901, glysoja_023902, glysoja_023943, glysoja_023959, glysoja_023965, glysoja_023966, glysoja_023994, glysoja_024005, glysoja_024006, glysoja_024018, glysoja_024092, glysoja_024096, glysoja_024103, glysoja_024146, glysoja_024164, glysoja_024185, glysoja_024237,
glysoja_024247, glysoja_024325, glysoja_024326, glysoja_024328, glysoja_024349, glysoja_024357, glysoja_024359, glysoja_024377, glysoja_024381, glysoja_024384, glysoja_024392, glysoja_024402, glysoja_024450, glysoja_024454, glysoja_024492, glysoja_024588, glysoja_024607, glysoja_024622, glysoja_024644, glysoja_024701, glysoja_024702, glysoja_024708, glysoja_024717, glysoja_024807, glysoja_024810

Regulon: glysoja_014690 targets
